Organism: Glycine max
Source: MapMan bin assignment (MapMan store resource 533)

Genes assigned to this bin (7):
LOC100813840, LOC100786540, LOC100796239, LOC100801517, LOC100776785, LOC100814375, LOC100800976

MapMan bin: Chromatin organisation > DNA methylation > cytosine methylation reader activities > methylation reader (MBD10-11)
Identifier: 12.5.4.3
Parent bin: Chromatin organisation > DNA methylation > cytosine methylation reader activities
